Organism: Photorhabdus stackebrandtii. Proteins placed by automatic annotation (unreviewed entries).

Other members. Genes: efp (C5470_06925, A0A7X5QKT4)

Pathway: polypeptide chain elongation (protein biosynthesis) in Photorhabdus stackebrandtii.
